Organism: Avicennia marina
Source: MapMan bin assignment (PLAZA 5.0)

DMC1-recruitment protein (1):
MSTRG.18977

RAD51c-XRCC3 accessory DSB repair heterodimer (2):
MSTRG.20739, MSTRG.19704

RPA presynaptic filament assembly factor complex (9):
MSTRG.19474, MSTRG.22957, MSTRG.11337, MSTRG.6145, MSTRG.6224, MSTRG.11882, MSTRG.5853, MSTRG.25728, MSTRG.19298

HOP2-MND1 presynaptic filament stabilization complex (1):
MSTRG.13515

MapMan bin: Cell cycle organisation > mitosis and meiosis > meiotic recombination > DNA strand exchange
Identifier: 13.3.5.4
Parent bin: Cell cycle organisation > mitosis and meiosis > meiotic recombination
Child terms with annotated genes: Cell cycle organisation > mitosis and meiosis > meiotic recombination > DNA strand exchange > DMC1-recruitment protein (BRCA2) (1); Cell cycle organisation > mitosis and meiosis > meiotic recombination > DNA strand exchange > RAD51c-XRCC3 accessory DSB repair heterodimer (2); Cell cycle organisation > mitosis and meiosis > meiotic recombination > DNA strand exchange > RPA presynaptic filament assembly factor complex (9); Cell cycle organisation > mitosis and meiosis > meiotic recombination > DNA strand exchange > HOP2-MND1 presynaptic filament stabilization complex (1)
